Organism: Jiangella anatolica. Proteins placed by automatic annotation (unreviewed entries).

Sub-pathway: NH(3) and pyruvate from L-alanine
Step 1 of 1: alanine dehydrogenase (EC 1.4.1.1). Genes: ald (C1I92_15840, A0A2W2BBG5)
  L-alanine + NAD(+) + H2O = pyruvate + NH4(+) + NADH + H(+) [RHEA:18405]

Pathway: L-alanine degradation via dehydrogenase pathway (amino-acid degradation) in Jiangella anatolica.
